One subsystem of EMBL GEMs Paenibacillus dendritiformis C454, a genome-scale metabolic model of Paenibacillus dendritiformis C454: 7 reactions and 1 gene.
The model file names no subsystems; reactions are grouped by the subsystem or pathway that their identifiers have in BiGG, VMH, KEGG or MetaCyc, so a group may be only a fragment of its pathway.

1. Benzaldehyde dehydrogenase, EC 1.2.1.29
   H2O + NAD+ + Benzaldehyde -> 2 H+ + NADH + Benzoate  (cytosol)
   Genes: WP_040734484.1

2. Benzylsuccinyl-CoA dehydrogenase
   FADH2 + E-Phenylitaconyl-CoA -> FAD + Benzylsuccinyl-CoA  (cytosol)

3. Benzylsuccinate CoA-transferase, EC 2.8.3.15
   Succinyl-CoA + Benzylsuccinate <-> Succinate + Benzylsuccinyl-CoA  (cytosol)

4. Benzylsuccinate synthase, EC 4.1.99.11
   Fumarate + Toluene <-> Benzylsuccinate  (cytosol)

5. Phenylitaconyl-CoA hydratase, EC 4.2.1.-
   H2O + E-Phenylitaconyl-CoA <-> (Hydroxymethylphenyl)succinyl-CoA  (cytosol)

6. 2-[hydroxy(phenyl)methyl]-succinyl-CoA dehydrogenase
   NAD+ + (Hydroxymethylphenyl)succinyl-CoA <-> H+ + NADH + O-Succinylbenzoyl-CoA  (cytosol)

7. VNDH 2, EC 1.2.1.64
   H2O + NAD+ + 4-Hydroxybenzaldehyde -> 4-Hydroxybenzoate + 2 H+ + NADH  (cytosol)
   Genes: WP_040734484.1

Subsystem: Aromatic Compound degradation